Pathway: Polyketide sugar unit biosynthesis - Tropheryma whipplei Twist
KEGG pathway twh00523
Organism: Tropheryma whipplei Twist (Prokaryotes > Bacteria > Actinomycetota > Tropheryma)
Genes are placed on KEGG's reference pathway by orthology. The organism may not use every step.
Class: Metabolism > Metabolism of terpenoids and polyketides

dTDP-L-Rha biosynthesis, Glc-1P => dTDP-L-Rha (module M00793, complete in this genome):
Step 1: D-Glucose 1-phosphate => dTDP-glucose. dTTP + D-Glucose 1-phosphate <=> Diphosphate + dTDP-glucose (R02328, EC 2.7.7.24). Catalysed by glucose-1-phosphate thymidylyltransferase: rmlA (TWT_032).
Step 2: dTDP-glucose => dTDP-4-oxo-6-deoxy-D-glucose. dTDP-glucose <=> dTDP-4-oxo-6-deoxy-D-glucose + H2O (R06513, EC 4.2.1.46). Catalysed by dTDP-glucose 4,6-dehydratase: rmlB (TWT_030).
Step 3: dTDP-4-oxo-6-deoxy-D-glucose <=> dTDP-4-dehydro-beta-L-rhamnose (R06514, EC 5.1.3.13). Catalysed by dTDP-4-dehydrorhamnose 3,5-epimerase: rmlC (TWT_031).
Step 4: dTDP-4-dehydro-beta-L-rhamnose => dTDP-L-rhamnose. dTDP-L-rhamnose + NADP+ <=> dTDP-4-dehydro-beta-L-rhamnose + NADPH + H+ (R02777, EC 1.1.1.133). Catalysed by dTDP-4-dehydrorhamnose reductase: rmlD (TWT_029).

Modules complete in this genome:
  dTDP-L-Rha biosynthesis, Glc-1P => dTDP-L-Rha (M00793)
